# Protein biosynthesis > organellar translation machinery > plastidial ribosome biogenesis > rRNA maturation > rRNA helicase *(ISE2)

Organism: Solanum tuberosum
Source: MapMan bin assignment (Mercator4 v7, UniTato)

Genes assigned to this bin (1):
- Soltu.DM.05G006930

Identifier: 17.6.2.1.8
Parent bin: Protein biosynthesis > organellar translation machinery > plastidial ribosome biogenesis > rRNA maturation
